Organism: Rickettsia tamurae subsp. buchneri. Proteins placed by automatic annotation (unreviewed entries).

Member: cytochrome-c oxidase (EC 7.1.1.9). Genes: ctaDII (REISMN_02465, A0A8E1C0G9)
  4 Fe(II)-[cytochrome c] + O2 + 8 H(+)(in) = 4 Fe(III)-[cytochrome c] + 2 H2O + 4 H(+)(out) [RHEA:11436]

Pathway: oxidative phosphorylation (energy metabolism) in Rickettsia tamurae subsp. buchneri.
